Phosphatidylethanolamine biosynthesis in Saccharomonospora cyanea NA-134

Class: Phospholipid metabolism. Proteins placed by automatic annotation (unreviewed entries).

Sub-pathway: phosphatidylethanolamine from CDP-diacylglycerol
Step 2 of 2: phosphatidylserine decarboxylase (EC 4.1.1.65). Genes: psd (SaccyDRAFT_4554, H5XR81)
  a 1,2-diacyl-sn-glycero-3-phospho-L-serine + H(+) = a 1,2-diacyl-sn-glycero-3-phosphoethanolamine + CO2 [RHEA:20828]
